L-tryptophan biosynthesis in Vibrio sagamiensis NBRC 104589

Class: Amino-acid biosynthesis. Proteins placed by automatic annotation (unreviewed entries).

Sub-pathway: L-tryptophan from chorismate
Step 1 of 5: anthranilate synthase (EC 4.1.3.27). Genes: trpE (VSA01S_07280, A0A511QBM3)
  chorismate + L-glutamine = anthranilate + pyruvate + L-glutamate + H(+) [RHEA:21732]
Step 2 of 5: anthranilate phosphoribosyltransferase (EC 2.4.2.18). Genes: trpD (VSA01S_07260, A0A511QBD4)
  N-(5-phospho-beta-D-ribosyl)anthranilate + diphosphate = 5-phospho-alpha-D-ribose 1-diphosphate + anthranilate [RHEA:11768]
Step 4 of 5: indole-3-glycerol-phosphate synthase (EC 4.1.1.48); phosphoribosylanthranilate isomerase (EC 5.3.1.24). Genes: trpC (VSA01S_07250, A0A511QBE5)
  1-(2-carboxyphenylamino)-1-deoxy-D-ribulose 5-phosphate + H(+) = (1S,2R)-1-C-(indol-3-yl)glycerol 3-phosphate + CO2 + H2O [RHEA:23476]
  N-(5-phospho-beta-D-ribosyl)anthranilate = 1-(2-carboxyphenylamino)-1-deoxy-D-ribulose 5-phosphate [RHEA:21540]
Step 5 of 5: tryptophan synthase (EC 4.2.1.20). Genes: trpA (VSA01S_07230, A0A511QBC7), trpB1 (VSA01S_07240, A0A511QDU6)
  (1S,2R)-1-C-(indol-3-yl)glycerol 3-phosphate + L-serine = D-glyceraldehyde 3-phosphate + L-tryptophan + H2O [RHEA:10532]
